Organism: Homo sapiens
Evidence: text mining, prediction, high-throughput screens or automatic expansion of pathway diagrams; not curated as such by hand

Text-mined or predicted regulation:
1. Transcription factors without a cited paper, each regulates transcription of [this gene product]: GATA2 [PAZAR, DoRothEA confidence D]

Target: CLEC12B
Identifier: Q2HXU8
Protein name: C-type lectin domain family 12 member B